Organism: Tarenaya hassleriana
Source: MapMan bin assignment (PLAZA 5.0)

Genes assigned to this bin (1):
- THA.LOC104802695

MapMan bin: Lipid metabolism > lipid degradation > fatty acid degradation > alternative beta-oxidation > monofunctionial hydroxyacyl-CoA dehydrogenase
Identifier: 5.7.3.3.2
Parent bin: Lipid metabolism > lipid degradation > fatty acid degradation > alternative beta-oxidation
